Adenosylcobalamin biosynthesis in Novacetimonas maltaceti

Class: Cofactor biosynthesis. Proteins placed by automatic annotation (unreviewed entries).

Sub-pathway: cob(II)yrinate a,c-diamide from sirohydrochlorin (anaerobic route)
Step 6 of 10: cobalt-precorrin-5B (C(1))-methyltransferase (EC 2.1.1.195). Genes: cbiD (KMAL_20140, A0A2S3W0H3)
  Co-precorrin-5B + S-adenosyl-L-methionine = Co-precorrin-6A + S-adenosyl-L-homocysteine [RHEA:26285]
Step 10 of 10: cobyrinate a,c-diamide synthase (glutamine-hydrolyzing) (EC 6.3.5.11). Genes: cobB_2 (KMAL_20150, A0A2S3W0H4)
  cob(II)yrinate + 2 L-glutamine + 2 ATP + 2 H2O = cob(II)yrinate a,c diamide + 2 L-glutamate + 2 ADP + 2 phosphate + 2 H(+) [RHEA:26289]

Sub-pathway: adenosylcobalamin from cob(II)yrinate a,c-diamide
Step 2 of 7: corrinoid adenosyltransferase (EC 2.5.1.17). Genes: yvqK (KMAL_22470, A0A2S3VZW6), cobO (KMAL_21350, A0A2S3W055)
  2 cob(II)alamin + reduced [electron-transfer flavoprotein] + 2 ATP = 2 adenosylcob(III)alamin + 2 triphosphate + oxidized [electron-transfer flavoprotein] + 3 H(+) [RHEA:28671]
  2 cob(II)yrinate a,c diamide + reduced [electron-transfer flavoprotein] + 2 ATP = 2 adenosylcob(III)yrinate a,c-diamide + 2 triphosphate + oxidized [electron-transfer flavoprotein] + 3 H(+) [RHEA:11528]
Step 5 of 7: adenosylcobinamide-phosphate guanylyltransferase (EC 2.7.7.62); adenosylcobinamide kinase (EC 2.7.1.156). Genes: cobP (KMAL_21340, A0A2S3W033)
  adenosylcob(III)inamide phosphate + GTP + H(+) = adenosylcob(III)inamide-GDP + diphosphate [RHEA:22712]
  adenosylcob(III)inamide + ATP = adenosylcob(III)inamide phosphate + ADP + H(+) [RHEA:15769]
  adenosylcob(III)inamide + GTP = adenosylcob(III)inamide phosphate + GDP + H(+) [RHEA:15765]

Not placed at a step:
Other members. Genes: cobQ (KMAL_21360, A0A2S3W018), cobD (KMAL_21370, A0A2S3W019), cobJ (KMAL_20090, A0A2S3W0E4), cobK (KMAL_20100, A0A2S3W0G0), cobH (KMAL_20070, A0A2S3W0I0), cobL (KMAL_20110, A0A2S3W0J5), cobM (KMAL_20130, A0A2S3W0L2), cobI (KMAL_20080, A0A2S3W1D0)
